Organism: Halomonas lysinitropha. Proteins placed by automatic annotation (unreviewed entries).

Sub-pathway: L-cysteine from L-serine
Step 2 of 2: cysteine synthase (EC 2.5.1.47). Genes: cysM (HALO32_02374, A0A5K1I867)
  O-acetyl-L-serine + hydrogen sulfide = L-cysteine + acetate [RHEA:14829]

Pathway: L-cysteine biosynthesis (amino-acid biosynthesis) in Halomonas lysinitropha.
